glucose and glucose-1-phosphate degradation

Organism: Kalanchoe laxiflora
Source: KlaxifloraCyc enzyme list, placed on PMN pathways by enzyme name (computationally predicted pathway/genome database)

Identifier: GLUCOSE1PMETAB-PWY
Pathway class: Sugar Degradation
Linked pathways: α-D-glucopyranose 1-phosphate -> glycogen degradation I -> D-galactose degradation I (Leloir pathway)
Evidence in the reference record: experimental

Summary (from the reference record of this pathway):
General Background

It is well known that Escherichia coli can use glucose as a sole source of carbon and energy. The D isomer of glucose is widely found in nature and the β-D-glucopyranose anomer is predominant in aqueous solution [Franks87]. Exogenous β-D-glucopyranose enters the cell through outer membrane porins and is then actively transported into the cell via the inner membrane phosphotransferase system (PTS) which transforms it into β-D-glucose 6-phosphate as it crosses the cell membrane. β-D-glucose 6-phosphate is also produced biosynthetically during gluconeogenesis. β-D-glucose 6-phosphate is one of the basic precursor metabolites for biosynthetic pathways. It is also a substrate for the central degradative pathways glycolysis and the pentose phosphate cycle.

Escherichia coli can also grow on exogenously supplied glucose-1-phosphate (minimal medium containing glucose 1-phosphate) as sole carbon source [PMID 1648777]. Endogenous α-D-glucopyranose 1-phosphate is an intermediate in the metabolism of glycogen and D-galactose. It is a building block for the sugar nucleotide UDP-α-D-glucose, which is used in some biosynthetic pathways. Reviewed by Mayer, C. and W. Boos in [ECOSAL] (see below).

About This Pathway

The dashed line connecting D-glucose with β-D-glucopyranose is meant to show that the pathway is possible, but incompletely defined. The anomeric form (α or β) of the D-glucose product of EC 3.1.3.10 is not specified by the EC and it was not found in the literature for the indicated phosphatases. However, if α-D-glucopyranose is produced, it may either spontaneously convert to β-D-glucopyranose, or Escherichia coli aldose-1-epimerase (mutarotase, EC 5.1.3.3) could convert it to β-D-glucopyranose [PMID 7966338] and in [PMID 4711601].

Substrates β-D-glucopyranose and α-D-glucopyranose 1-phosphate may be derived from exogenous sources, or endogenously produced, as indicated by the input pathway links. In general, the ability to utilize sugars and their modes of utilization are strain-dependent in Escherichia coli.

Exogenous β-D-glucopyranose uptake via the PTS curbs the utilization of other exogenous sugars, which is known as the glucose effect. This effect is lost if β-D-glucopyranose becomes limiting. Under these conditions β-D-glucopyranose can also enter the cell without phosphorylation, via outer membrane porins and the Mgl ABC transporter (not shown).

Endogenous β-D-glucopyranose can be produced by pathways for the degradation of glucose-containing disaccharides such as maltose (see pathway glycogen degradation I) α,α-trehalose, α-lactose and melibiose, as shown in the pathway links. In contrast to exogenous β-D-glucopyranose which is phosphorylated by the PTS, endogenous β-D-glucopyranose is phosphorylated by glucokinase before entering central metabolism, as shown in the pathway links (in [PMID 9023215]). More recently, a role for glucokinase and glucose in a complex regulatory mechanism for maltose utilization involving Glk, MalT, Mlc and PtsG has been proposed [PMID 19028900].

It is possible that high levels of β-D-glucopyranose could accumulate inside the cell under certain conditions. It has been shown that the maltose acetyltransferase product of gene maa efficiently acetylates both maltose and β-D-glucopyranose (not shown). Evidence suggests that acetylation could be a detoxification mechanism in which acetylated β-D-glucopyranose diffuses from the cell [PMID 7012137, 1856235].

There is evidence that β-D-glucopyranose can be oxidized to D-glucono-1,5-lactone (glucono-δ-lactone) by inner membrane glucose dehydrogenase. However, the fate of the D-glucono-1,5-lactone remains unclear. It has been reported that membrane vesicles from glucose-grown Escherichia coli oxidized glucose to gluconate in the presence of pyrroloquinoline quinone, a cofactor for glucose dehydrogenase [PMID 3926746]. A gluconolactonase (EC 3.1.1.17) has been partially characterized in Escherichia coli, but its D-gluconate product was not specifically identified [PMID 4625870] and no gene encoding this enzyme has been identified. D-gluconate can be degraded by a glucose utilization pathway that was described early [PMID 14882337], as shown in the pathway link. In addition, more recent work suggested possible excretion of D-gluconate although this compound was not specifically identified [PMID 20215780].

α-D-glucopyranose 1-phosphate is reversibly converted by phosphoglucomutase to α-D-glucose 6-phosphate. α-D-glucopyranose 1-phosphate is used in glycogen biosynthesis (see glycogen biosynthesis I (from ADP-D-Glucose)) and is produced during glycogen degradation (see glycogen degradation I). α-D-glucose 6-phosphate may spontaneously convert to β-D-glucose 6-phosphate in the physiological pH range [PMID 14275652]. In addition, a glucose-6-phosphate 1-epimerase had been identified in Escherichia coli ATCC 9637 that could catalyze this production of β-D-glucose 6-phosphate.

Several phosphatases may catalyze the production of D-glucose (anomeric form unspecified) from α-D-glucopyranose 1-phosphate. The product of gene agp is a periplasmic enzyme that scavenges glucose and allows Escherichia coli to grow with glucose-1-phosphate as sole carbon source [PMID 1648777] and in [PMID 12782623].

Reviewed in Mayer, C. and W. Boos (2005) "Hexose/Pentose and Hexitol/Pentitol Metabolism." EcoSal module 3.4.1 [ECOSAL].

Reactions in order:
1. H2O + α-D-glucopyranose 1-phosphate => phosphate + D-glucopyranose (EC 3.1.3.10; GLUCOSE-1-PHOSPHAT-RXN; location: periplasm (sensu Gram-negative Bacteria), cytosol)
   no enzyme is linked to this step in the database
2. a ubiquinone [inner membrane (sensu Gram-negative Bacteria)] + D-glucopyranose [out] => a ubiquinol [inner membrane (sensu Gram-negative Bacteria)] + D-glucono-1,5-lactone [out] (EC 1.1.5.2; RXN0-6373; location: inner membrane (sensu Gram-negative Bacteria))
   enzyme: glucose dehydrogenase, encoded by Kalax.0698s0012, Kalax.0698s0013, Kalax.0056s0087, Kalax.0450s0024, Kalax.0450s0025, Kalax.0196s0105, Kalax.0124s0007, Kalax.0193s0054
3. D-glucono-1,5-lactone + H2O => H+ + D-gluconate (EC 3.1.1.17; GLUCONOLACT-RXN; spontaneous)
4. D-glucopyranose + ATP => D-glucopyranose 6-phosphate + ADP + H+ (EC 2.7.1.1, 2.7.1.2; GLUCOKIN-RXN)
   enzyme: hexokinase, encoded by Kalax.0156s0025, Kalax.0147s0017, Kalax.0586s0016, Kalax.0026s0070, Kalax.0079s0057, Kalax.0440s0006, Kalax.0183s0043, Kalax.0121s0047, Kalax.0096s0091, Kalax.0031s0139, Kalax.0203s0043, Kalax.0192s0045, Kalax.0575s0018, Kalax.0007s0201, Kalax.0181s0012, Kalax.0182s0068
   enzyme: glucokinase, encoded by Kalax.0685s0016
   follows step 1
5. α-D-glucopyranose 1-phosphate <=> D-glucopyranose 6-phosphate (EC 5.4.2.2; PHOSPHOGLUCMUT-RXN)
   enzyme: phosphoglucomutase, encoded by Kalax.0214s0028, Kalax.0417s0009, Kalax.0271s0026, Kalax.0388s0006, Kalax.0131s0019, Kalax.0237s0046, Kalax.0267s0033, Kalax.0028s0177, Kalax.0058s0032, Kalax.0058s0042

Genes (35): Kalax.0698s0012, Kalax.0698s0013, Kalax.0056s0087, Kalax.0450s0024, Kalax.0450s0025, Kalax.0196s0105, Kalax.0124s0007, Kalax.0193s0054, Kalax.0156s0025, Kalax.0147s0017, Kalax.0586s0016, Kalax.0026s0070, Kalax.0079s0057, Kalax.0440s0006, Kalax.0685s0016, Kalax.0183s0043, Kalax.0121s0047, Kalax.0096s0091, Kalax.0031s0139, Kalax.0203s0043, Kalax.0192s0045, Kalax.0575s0018, Kalax.0007s0201, Kalax.0181s0012, Kalax.0182s0068, Kalax.0214s0028, Kalax.0417s0009, Kalax.0271s0026, Kalax.0388s0006, Kalax.0131s0019, Kalax.0237s0046, Kalax.0267s0033, Kalax.0028s0177, Kalax.0058s0032, Kalax.0058s0042
